MapMan bin: Nucleotide metabolism > pyrimidines > catabolism > alanine aminotransferase (PYD4)
Species: Glycine max
Database: MapMan bin assignment (MapMan store resource 533)
Identifier: 6.2.4.6
Parent bin: Nucleotide metabolism > pyrimidines > catabolism

Genes assigned to this bin (6):
LOC100780526, LOC100170733, LOC100797583, LOC100170738, LOC100819821, LOC100804017
